EMBL GEMs Pseudomonas saudimassiliensis: NAD Metabolism
Organism: Pseudomonas saudimassiliensis
4 reactions and 2 genes.
The model file names no subsystems; reactions are grouped by the subsystem or pathway that their identifiers have in BiGG, VMH, KEGG or MetaCyc, so a group may be only a fragment of its pathway.

reaction | equation | compartment | EC | gene rule | PMID
Nicotinate-mononucleotide adenylyltransferase | ATP + Deamino-NAD+ + L-Glutamine + H2O -> AMP + L-Glutamate + H+ + NAD+ + Diphosphate | cytosol | 6.3.5.1 | WP_044499269.1 | -
Nicotinamide ribonucleotide phosphohydrolase | H2O + NMN -> Phosphate + N Ribosylnicotinamide C11H15N2O5 | cytosol | 3.1.3.5 | WP_044497834.1 | -
Nucleotide phosphatase | H+ + Nicotinate + Alpha-D-Ribose 1-phosphate -> Phosphate + Nicotinate D-ribonucleoside | cytosol | 2.4.2.1 | - | -
Nicotinate D-ribonucleotide synthase (ATP) | ATP + Nicotinate D-ribonucleoside -> ADP + H+ + Nicotinate D-ribonucleotide | cytosol | 2.7.1.173 | WP_044497834.1 | -